Triacylglycerol biosynthesis in Jaapia argillacea MUCL 33604

Class: Glycerolipid metabolism. Proteins placed by automatic annotation (unreviewed entries).

Member: diacylglycerol O-acyltransferase (EC 2.3.1.20). Genes: JAAARDRAFT_66925 (A0A067QH80)
  an acyl-CoA + a 1,2-diacyl-sn-glycerol = a triacyl-sn-glycerol + CoA [RHEA:10868]
Member: diacylglycerol O-acyltransferase (EC 2.3.1.20); long-chain-alcohol O-fatty-acyltransferase (EC 2.3.1.75). Genes: JAAARDRAFT_56054 (A0A067PZC8)
  an acyl-CoA + a 1,2-diacyl-sn-glycerol = a triacyl-sn-glycerol + CoA [RHEA:10868]
  a long chain fatty alcohol + a fatty acyl-CoA = a long-chain alcohol wax ester + CoA [RHEA:38443]
